# Protein homeostasis > autophagy > nucleation complexes > regulatory kinase component VPS15

Organism: Musa acuminata
Source: MapMan bin assignment (PLAZA 5.0)

Genes assigned to this bin (1):
- Ma05_g04270

Identifier: 19.3.2.4
Parent bin: Protein homeostasis > autophagy > nucleation complexes
